Organism: Marivivens niveibacter. Proteins placed by automatic annotation (unreviewed entries).

Member: 4-hydroxybenzoate polyprenyltransferase (EC 2.5.1.39). Genes: ubiA (BVC71_00725, A0A251X104)
  all-trans-octaprenyl diphosphate + 4-hydroxybenzoate = 4-hydroxy-3-(all-trans-octaprenyl)benzoate + diphosphate [RHEA:27782]
Member: 2-methoxy-6-polyprenyl-1,4-benzoquinol methylase (EC 2.1.1.201); demethylmenaquinone methyltransferase (EC 2.1.1.163). Genes: ubiE (BVC71_07975, A0A251WZ93)
  a 2-methoxy-6-(all-trans-polyprenyl)benzene-1,4-diol + S-adenosyl-L-methionine = a 5-methoxy-2-methyl-3-(all-trans-polyprenyl)benzene-1,4-diol + S-adenosyl-L-homocysteine + H(+) [RHEA:28286]
  a 2-demethylmenaquinol + S-adenosyl-L-methionine = a menaquinol + S-adenosyl-L-homocysteine + H(+) [RHEA:42640]
Member: 3-demethylubiquinol 3-O-methyltransferase (EC 2.1.1.64); 2-polyprenyl-6-hydroxyphenol methylase (EC 2.1.1.222). Genes: ubiG (BVC71_07465, A0A251WZV0)
  a 3-demethylubiquinol + S-adenosyl-L-methionine = a ubiquinol + S-adenosyl-L-homocysteine + H(+) [RHEA:44380]
  a 3-(all-trans-polyprenyl)benzene-1,2-diol + S-adenosyl-L-methionine = a 2-methoxy-6-(all-trans-polyprenyl)phenol + S-adenosyl-L-homocysteine + H(+) [RHEA:31411]
Other members. Genes: BVC71_07970 (A0A251WZJ1), BVC71_06745 (A0A251WZJ9), BVC71_02610 (A0A251X271)

Pathway: ubiquinone biosynthesis (cofactor biosynthesis) in Marivivens niveibacter.
